# Tyrosine metabolism - Brachybacterium saurashtrense
KEGG pathway bsau00350
Organism: Brachybacterium saurashtrense (Prokaryotes > Bacteria > Actinomycetota > Brachybacterium)
Projected from a reference pathway through KEGG orthologs, so not all of it need apply to this organism.
Class: Metabolism > Amino acid metabolism

Homoprotocatechuate degradation, homoprotocatechuate => 2-oxohept-3-enedioate (module M00533, partly present)
Step 1: 3,4-Dihydroxyphenylacetate <=> 2-Hydroxy-5-carboxymethylmuconate semialdehyde. Reaction R03303. No gene is listed for this step.
Step 2: 2-Hydroxy-5-carboxymethylmuconate semialdehyde <=> 5-Carboxymethyl-2-hydroxymuconate. 2-Hydroxy-5-carboxymethylmuconate semialdehyde + NAD+ + H2O <=> 5-Carboxymethyl-2-hydroxymuconate + NADH + H+ (R04418, EC 1.2.1.60). Catalysed by 5-carboxymethyl-2-hydroxymuconic-semialdehyde dehydrogenase: hpaE (DWV08_11465).
Step 3: 5-Carboxymethyl-2-hydroxymuconate => 5-Carboxy-2-oxohept-3-enedioate. Reaction R04379. No gene is listed for this step.
Step 4: 5-Carboxy-2-oxohept-3-enedioate => 2-Hydroxyhepta-2,4-dienedioate. 5-Carboxy-2-oxohept-3-enedioate <=> 2-Hydroxyhepta-2,4-dienedioate + CO2 (R04380, EC 4.1.1.68). Catalysed by 5-oxopent-3-ene-1,2,5-tricarboxylate decarboxylase / 2-hydroxyhepta-2,4-diene-1,7-dioate isomerase: DWV08_11475.
Step 5: 2-Hydroxyhepta-2,4-dienedioate <=> 2-Oxohept-3-enedioate. 2-Oxohept-3-enedioate <=> 2-Hydroxyhepta-2,4-dienedioate (R04134, EC 5.3.3.-). Catalysed by 5-oxopent-3-ene-1,2,5-tricarboxylate decarboxylase / 2-hydroxyhepta-2,4-diene-1,7-dioate isomerase: DWV08_11475.

Further reactions
- L-Tyrosine <=> 3-(4-Hydroxyphenyl)pyruvate. L-Tyrosine + 2-Oxoglutarate <=> 3-(4-Hydroxyphenyl)pyruvate + L-Glutamate (R00734, EC 2.6.1.1, 2.6.1.9). Catalysed by aspartate aminotransferase: DWV08_09500; histidinol-phosphate aminotransferase: DWV08_10540, DWV08_08395.
- 2-Hydroxyhepta-2,4-dienedioate => 2,4-Dihydroxyhept-2-enedioate. 2-Hydroxyhepta-2,4-dienedioate + H2O <=> 2,4-Dihydroxyhept-2-enedioate (R06897, EC 4.2.1.-). Catalysed by 2-oxo-hept-3-ene-1,7-dioate hydratase: hpaH (DWV08_11455).
- 2,4-Dihydroxyhept-2-enedioate => Succinate semialdehyde. Succinate semialdehyde + Pyruvate <=> 2,4-Dihydroxyhept-2-enedioate (R01647, EC 4.1.2.52). Catalysed by 4-hydroxy-2-oxoheptanedioate aldolase: DWV08_11450.
- Succinate semialdehyde => Succinate. Succinate semialdehyde + NAD+ + H2O <=> Succinate + NADH + H+ (R00713, EC 1.2.1.16). Catalysed by succinate-semialdehyde dehydrogenase / glutarate-semialdehyde dehydrogenase: DWV08_11485, DWV08_05225, DWV08_13825.
- Succinate semialdehyde => Succinate. Succinate semialdehyde + NADP+ + H2O <=> Succinate + NADPH + H+ (R00714, EC 1.2.1.16, 1.2.1.79). Catalysed by succinate-semialdehyde dehydrogenase / glutarate-semialdehyde dehydrogenase: DWV08_11485, DWV08_05225, DWV08_13825.
- 2-Oxohept-3-enedioate => 2,4-Dihydroxyhept-2-enedioate. 2-Oxohept-3-enedioate + H2O <=> 2,4-Dihydroxyhept-2-enedioate (R04132, EC 4.2.1.-). Catalysed by 2-oxo-hept-3-ene-1,7-dioate hydratase: hpaH.
